One subsystem of EMBL GEMs Loktanella fryxellensis DSM 16213, a genome-scale metabolic model of Loktanella fryxellensis DSM 16213: 12 reactions and 15 genes.
The model file names no subsystems; reactions are grouped by the subsystem or pathway that their identifiers have in BiGG, VMH, KEGG or MetaCyc, so a group may be only a fragment of its pathway.

1. Aspartate kinase, EC 2.7.2.4
   L-Aspartate + ATP <=> 4-Phospho-L-aspartate + ADP  (cytosol)
   Genes: WP_089903465.1

2. Aspartate-semialdehyde dehydrogenase, EC 1.2.1.11
   L-Aspartate 4-semialdehyde + Nicotinamide adenine dinucleotide phosphate + Phosphate <=> 4-Phospho-L-aspartate + H+ + Nicotinamide adenine dinucleotide phosphate - reduced  (cytosol)
   Genes: WP_089903191.1

3. L-allo-threonine dehydrogenase, EC 1.1.1.381
   L-Allo-threonine + Nicotinamide adenine dinucleotide phosphate <=> L-2-Amino-3-oxobutanoate + H+ + Nicotinamide adenine dinucleotide phosphate - reduced  (cytosol)
   Genes: WP_089905951.1

4. Homoserine dehydrogenase (NADPH), EC 1.1.1.3
   L-Homoserine + Nicotinamide adenine dinucleotide phosphate <=> L-Aspartate 4-semialdehyde + H+ + Nicotinamide adenine dinucleotide phosphate - reduced  (cytosol)
   Genes: WP_089904776.1

5. Dihydrodipicolinate synthase
   L-Aspartate 4-semialdehyde + Pyruvate => 2,3-Dihydrodipicolinate + H+ + 2 H2O  (cytosol)
   Genes: WP_089899488.1 or WP_089900737.1 or WP_089904603.1

6. Dihydrodipicolinate reductase (NADPH), EC 1.3.1.26
   2,3-Dihydrodipicolinate + H+ + Nicotinamide adenine dinucleotide phosphate - reduced => Nicotinamide adenine dinucleotide phosphate + 2,3,4,5-Tetrahydrodipicolinate  (cytosol)
   Genes: WP_089898567.1

7. Tetrahydrodipicolinate succinylase, EC 2.3.1.117
   H2O + Succinyl-CoA + 2,3,4,5-Tetrahydrodipicolinate => Coenzyme A + N-Succinyl-2-L-amino-6-oxoheptanedioate  (cytosol)
   Genes: WP_089902227.1

8. Succinyldiaminopimelate transaminase, EC 2.6.1.17
   2-Oxoglutarate + N-Succinyl-LL-2,6-diaminoheptanedioate <=> L-Glutamate + N-Succinyl-2-L-amino-6-oxoheptanedioate  (cytosol)
   Genes: WP_089902169.1 or WP_089902668.1

9. Succinyl-diaminopimelate desuccinylase, EC 3.5.1.18
   H2O + N-Succinyl-LL-2,6-diaminoheptanedioate => LL-2,6-Diaminoheptanedioate + Succinate  (cytosol)
   Genes: WP_089902242.1

10. Diaminopimelate epimerase, EC 5.1.1.7
   LL-2,6-Diaminoheptanedioate <=> Meso-2,6-Diaminoheptanedioate  (cytosol)
   Genes: WP_089901166.1

11. Diaminopimelate decarboxylase, EC 4.1.1.20
   Meso-2,6-Diaminoheptanedioate + H+ => CO2 + L-Lysine  (cytosol)
   Genes: WP_089899515.1

12. Threonine synthase, EC 4.2.3.1
   H2O + O-Phospho-L-homoserine => Phosphate + L-Threonine  (cytosol)
   Genes: WP_089903509.1

Subsystem: Threonine and Lysine Metabolism